# Predicted complex CGGBP1-SPIN1-SPIN2B-SPIN3 and others
Organism: Homo sapiens
Complex Portal accession: CPX-11809

Components:
- SPIN4 (Spindlin-4, UniProt Q56A73)
- SPIN3 (Spindlin-3, UniProt Q5JUX0)
- YRDC (Threonylcarbamoyl-AMP synthase, UniProt Q86U90)
- SPIN2B (Spindlin-2B, UniProt Q9BPZ2)
- SPINDOC (Spindlin interactor and repressor of chromatin-binding protein, UniProt Q9BUA3)
- CGGBP1 (CGG triplet repeat-binding protein 1, UniProt Q9UFW8)
- SPIN1 (Spindlin-1, UniProt Q9Y657)

hu.MAP: huMAP3_07230.1
Evidence: machine learning method evidence used in automatic assertion (ECO:0008004)